A KEGG organism pathway
Organism: Guillardia theta (Eukaryotes > Protists > other Eukaryota > Cryptomonads)
Derived from the reference map by orthology, which does not show that the pathway is active here.

Reaction sequence 1:
1. IMP => Xanthosine 5'-phosphate. IMP + NAD+ + H2O <=> Xanthosine 5'-phosphate + NADH + H+ (R01130, EC 1.1.1.205). Catalysed by IMP dehydrogenase: IMPDH (GUITHDRAFT_85791).
2. Xanthosine 5'-phosphate => GMP. ATP + Xanthosine 5'-phosphate + Ammonia <=> AMP + Diphosphate + GMP (R01230, EC 6.3.5.2). Catalysed by GMP synthase (glutamine-hydrolysing): GUITHDRAFT_157428. Alternatively: ATP + Xanthosine 5'-phosphate + L-Glutamine + H2O <=> AMP + Diphosphate + GMP + L-Glutamate (R01231, EC 6.3.5.2). Catalysed by GMP synthase (glutamine-hydrolysing): GUITHDRAFT_157428.
3. GMP <=> GDP. ATP + GMP <=> ADP + GDP (R00332, EC 2.7.4.8). Catalysed by guanylate kinase: GUITHDRAFT_101434, GUITHDRAFT_148224, GUITHDRAFT_57789, GUITHDRAFT_75552, GUITHDRAFT_78661, GUITHDRAFT_92151.
4. GDP <=> GTP. ATP + GDP <=> ADP + GTP (R00330, EC 2.7.4.6). Catalysed by nucleoside-diphosphate kinase: GUITHDRAFT_115731, GUITHDRAFT_80303, GUITHDRAFT_92567, GUITHDRAFT_93413.

Reaction sequence 2:
1. IMP => N6-(1,2-Dicarboxyethyl)-AMP. GTP + IMP + L-Aspartate <=> GDP + Orthophosphate + N6-(1,2-Dicarboxyethyl)-AMP (R01135, EC 6.3.4.4). Catalysed by adenylosuccinate synthase: GUITHDRAFT_165218.
2. N6-(1,2-Dicarboxyethyl)-AMP => AMP. N6-(1,2-Dicarboxyethyl)-AMP <=> Fumarate + AMP (R01083, EC 4.3.2.2). Catalysed by adenylosuccinate lyase: GUITHDRAFT_159766.
3. AMP <=> ADP. ATP + AMP <=> 2 ADP (R00127, EC 2.7.4.3). Catalysed by adenylate kinase: GUITHDRAFT_138168, GUITHDRAFT_149523, GUITHDRAFT_154447, GUITHDRAFT_154931, GUITHDRAFT_161994, GUITHDRAFT_63360, GUITHDRAFT_66699, GUITHDRAFT_77982, GUITHDRAFT_91639; adenylate kinase: GUITHDRAFT_158342, GUITHDRAFT_43249.
4. ADP <=> ATP. ATP + NDP <=> ADP + Nucleoside triphosphate (R00331, EC 2.7.4.6). Catalysed by nucleoside-diphosphate kinase: GUITHDRAFT_115731, GUITHDRAFT_80303, GUITHDRAFT_92567, GUITHDRAFT_93413.

Reaction sequence 3 (genes listed for only part of it):
1. AMP => IMP. AMP + H2O <=> IMP + Ammonia (R00181, EC 3.5.4.6). Catalysed by AMP deaminase: GUITHDRAFT_90761.
2. IMP => Inosine. IMP + H2O <=> Inosine + Orthophosphate (R01126, EC 3.1.3.5, 3.1.3.99, 3.1.3.-). Catalysed by 5'-nucleotidase: GUITHDRAFT_133256, GUITHDRAFT_61689, GUITHDRAFT_81813, GUITHDRAFT_97831; IMP and pyridine-specific 5'-nucleotidase: GUITHDRAFT_163029, GUITHDRAFT_89259.
3. From the substrate of step 1: AMP => Adenosine. AMP + H2O <=> Adenosine + Orthophosphate (R00183, EC 3.1.3.5). Catalysed by 5'-nucleotidase: GUITHDRAFT_133256, GUITHDRAFT_61689, GUITHDRAFT_81813, GUITHDRAFT_97831.
4. Adenosine => Inosine. Reaction R01560. No gene is listed for this step.
5. Inosine <=> Hypoxanthine. Reaction R01863. No gene is listed for this step.
6. Hypoxanthine => Xanthine. Hypoxanthine + NAD+ + H2O <=> Xanthine + NADH + H+ (R01768, EC 1.17.1.4). Catalysed by xanthine dehydrogenase/oxidase: GUITHDRAFT_164776. Alternatively: Hypoxanthine + Oxygen + H2O <=> Xanthine + Hydrogen peroxide (R01769, EC 1.17.3.2). Catalysed by xanthine dehydrogenase/oxidase: GUITHDRAFT_164776.
7. Xanthine => Urate. Xanthine + NAD+ + H2O <=> Urate + NADH + H+ (R02103, EC 1.17.1.4). Catalysed by xanthine dehydrogenase/oxidase: GUITHDRAFT_164776. Alternatively: Xanthine + H2O + Oxygen <=> Urate + Hydrogen peroxide (R02107, EC 1.17.3.2). Catalysed by xanthine dehydrogenase/oxidase: GUITHDRAFT_164776.

Reaction sequence 4 (genes listed for only part of it):
1. 5-Phospho-alpha-D-ribose 1-diphosphate + L-Glutamine => 5-Phosphoribosylamine. Reaction R01072. No gene is listed for this step.
2. 5-Phosphoribosylamine => 5'-Phosphoribosylglycinamide. ATP + 5-Phosphoribosylamine + Glycine <=> ADP + Orthophosphate + 5'-Phosphoribosylglycinamide (R04144, EC 6.3.4.13). Catalysed by phosphoribosylamine---glycine ligase: GUITHDRAFT_65159.
3. 5'-Phosphoribosylglycinamide => 5'-Phosphoribosyl-N-formylglycinamide. Reaction R04325 or R06974. No gene is listed for this step.
4. 5'-Phosphoribosyl-N-formylglycinamide => 2-(Formamido)-N1-(5'-phosphoribosyl)acetamidine. ATP + 5'-Phosphoribosyl-N-formylglycinamide + L-Glutamine + H2O <=> ADP + Orthophosphate + 2-(Formamido)-N1-(5'-phosphoribosyl)acetamidine + L-Glutamate (R04463, EC 6.3.5.3). Catalysed by phosphoribosylformylglycinamidine synthase: GUITHDRAFT_159919.
5. 2-(Formamido)-N1-(5'-phosphoribosyl)acetamidine => Aminoimidazole ribotide. Reaction R04208. No gene is listed for this step.
6. Aminoimidazole ribotide => 5-Carboxyamino-1-(5-phospho-D-ribosyl)imidazole. Reaction R07404. No gene is listed for this step.
7. 5-Carboxyamino-1-(5-phospho-D-ribosyl)imidazole <=> 1-(5-Phospho-D-ribosyl)-5-amino-4-imidazolecarboxylate. Reaction R07405. No gene is listed for this step.
8. 1-(5-Phospho-D-ribosyl)-5-amino-4-imidazolecarboxylate <=> 1-(5'-Phosphoribosyl)-5-amino-4-(N-succinocarboxamide)-imidazole. ATP + 1-(5-Phospho-D-ribosyl)-5-amino-4-imidazolecarboxylate + L-Aspartate <=> ADP + Orthophosphate + 1-(5'-Phosphoribosyl)-5-amino-4-(N-succinocarboxamide)-imidazole (R04591, EC 6.3.2.6). Catalysed by phosphoribosylaminoimidazole-succinocarboxamide synthase: GUITHDRAFT_154874.
9. 1-(5'-Phosphoribosyl)-5-amino-4-(N-succinocarboxamide)-imidazole <=> 1-(5'-Phosphoribosyl)-5-amino-4-imidazolecarboxamide. 1-(5'-Phosphoribosyl)-5-amino-4-(N-succinocarboxamide)-imidazole <=> Fumarate + 1-(5'-Phosphoribosyl)-5-amino-4-imidazolecarboxamide (R04559, EC 4.3.2.2). Catalysed by adenylosuccinate lyase: GUITHDRAFT_159766.
10. 1-(5'-Phosphoribosyl)-5-amino-4-imidazolecarboxamide => 1-(5'-Phosphoribosyl)-5-formamido-4-imidazolecarboxamide. 10-Formyltetrahydrofolate + 1-(5'-Phosphoribosyl)-5-amino-4-imidazolecarboxamide <=> Tetrahydrofolate + 1-(5'-Phosphoribosyl)-5-formamido-4-imidazolecarboxamide (R04560, EC 2.1.2.3). Catalysed by phosphoribosylaminoimidazolecarboxamide formyltransferase / IMP cyclohydrolase: GUITHDRAFT_161660.
11. 1-(5'-Phosphoribosyl)-5-formamido-4-imidazolecarboxamide <=> IMP. IMP + H2O <=> 1-(5'-Phosphoribosyl)-5-formamido-4-imidazolecarboxamide (R01127, EC 3.5.4.10). Catalysed by phosphoribosylaminoimidazolecarboxamide formyltransferase / IMP cyclohydrolase: GUITHDRAFT_161660.

Reaction sequence 5 (genes listed for only part of it):
1. Xanthine => Urate. Reaction R02103 (GUITHDRAFT_164776), as in step 7 of reaction sequence 3. Alternatively: Reaction R02107 (GUITHDRAFT_164776), as in step 7 of reaction sequence 3.
2. Urate => 5-Hydroxyisourate. Urate + Oxygen + H2O <=> 5-Hydroxyisourate + Hydrogen peroxide (R02106, EC 1.7.3.3). Catalysed by urate oxidase: GUITHDRAFT_161824.
3. 5-Hydroxyisourate => 5-Hydroxy-2-oxo-4-ureido-2,5-dihydro-1H-imidazole-5-carboxylate. 5-Hydroxyisourate + H2O <=> 5-Hydroxy-2-oxo-4-ureido-2,5-dihydro-1H-imidazole-5-carboxylate (R06601, EC 3.5.2.17). Catalysed by 5-hydroxyisourate hydrolase: GUITHDRAFT_152774.
4. 5-Hydroxy-2-oxo-4-ureido-2,5-dihydro-1H-imidazole-5-carboxylate => (S)-Allantoin. Reaction R06604. No gene is listed for this step.
5. (S)-Allantoin <=> Allantoate. Reaction R02425. No gene is listed for this step.
6. Allantoate <=> Urea. Allantoate + H2O <=> (S)-Ureidoglycolate + Urea (R02422, EC 3.5.3.4). Catalysed by allantoicase: GUITHDRAFT_71482.

Reaction sequence 6:
1. ADP => dADP. dADP + Thioredoxin disulfide + H2O <=> Thioredoxin + ADP (R02017, EC 1.17.4.1). Catalysed by ribonucleoside-diphosphate reductase subunit M1: GUITHDRAFT_100891.
2. dADP <=> dATP. ATP + dADP <=> ADP + dATP (R01137, EC 2.7.4.6). Catalysed by nucleoside-diphosphate kinase: GUITHDRAFT_115731, GUITHDRAFT_80303, GUITHDRAFT_92567, GUITHDRAFT_93413.
3. New starting compound: GDP => dGDP. dGDP + Thioredoxin disulfide + H2O <=> GDP + Thioredoxin (R02019, EC 1.17.4.1). Catalysed by ribonucleoside-diphosphate reductase subunit M1: GUITHDRAFT_100891.
4. dGDP <=> dGTP. ATP + dGDP <=> ADP + dGTP (R01857, EC 2.7.4.6). Catalysed by nucleoside-diphosphate kinase: GUITHDRAFT_115731, GUITHDRAFT_80303, GUITHDRAFT_92567, GUITHDRAFT_93413.
5. New starting compound: CDP => dCDP. dCDP + Thioredoxin disulfide + H2O <=> Thioredoxin + CDP (R02024, EC 1.17.4.1). Catalysed by ribonucleoside-diphosphate reductase subunit M1: GUITHDRAFT_100891.
6. dCDP => dCTP. ATP + dCDP <=> ADP + dCTP (R02326, EC 2.7.4.6). Catalysed by nucleoside-diphosphate kinase: GUITHDRAFT_115731, GUITHDRAFT_80303, GUITHDRAFT_92567, GUITHDRAFT_93413.
7. New starting compound: UDP => dUDP. dUDP + Thioredoxin disulfide + H2O <=> Thioredoxin + UDP (R02018, EC 1.17.4.1). Catalysed by ribonucleoside-diphosphate reductase subunit M1: GUITHDRAFT_100891.
8. dUDP => dUTP. ATP + dUDP <=> ADP + dUTP (R02331, EC 2.7.4.6). Catalysed by nucleoside-diphosphate kinase: GUITHDRAFT_115731, GUITHDRAFT_80303, GUITHDRAFT_92567, GUITHDRAFT_93413.

Reaction sequence 7 (genes listed for only part of it):
1. GMP => Guanosine. GMP + H2O <=> Guanosine + Orthophosphate (R01227, EC 3.1.3.5). Catalysed by 5'-nucleotidase: GUITHDRAFT_133256, GUITHDRAFT_61689, GUITHDRAFT_81813, GUITHDRAFT_97831.
2. Guanosine <=> Guanine. Reaction R02147. No gene is listed for this step.
3. Guanine => Xanthine. Guanine + H2O <=> Xanthine + Ammonia (R01676, EC 3.5.4.3). Catalysed by guanine deaminase: GUITHDRAFT_156924.
4. Xanthine => Urate. Reaction R02103 (GUITHDRAFT_164776), as in step 7 of reaction sequence 3. Alternatively: Reaction R02107 (GUITHDRAFT_164776), as in step 7 of reaction sequence 3.

Further reactions:
* D-Ribose 5-phosphate => 5-Phospho-alpha-D-ribose 1-diphosphate. ATP + D-Ribose 5-phosphate <=> AMP + 5-Phospho-alpha-D-ribose 1-diphosphate (R01049, EC 2.7.6.1). Catalysed by ribose-phosphate pyrophosphokinase: GUITHDRAFT_148758, GUITHDRAFT_159143, GUITHDRAFT_165803.
* 1-(5'-Phosphoribosyl)-5-amino-4-imidazolecarboxamide <=> 5-Amino-4-imidazolecarboxyamide. 1-(5'-Phosphoribosyl)-5-amino-4-imidazolecarboxamide + Diphosphate <=> 5-Amino-4-imidazolecarboxyamide + 5-Phospho-alpha-D-ribose 1-diphosphate (R04378, EC 2.4.2.7). Catalysed by adenine phosphoribosyltransferase: GUITHDRAFT_103153, GUITHDRAFT_104910.
* dAMP <=> dADP. ATP + dAMP <=> ADP + dADP (R01547, EC 2.7.4.3). Catalysed by adenylate kinase: GUITHDRAFT_138168, GUITHDRAFT_149523, GUITHDRAFT_154447, GUITHDRAFT_154931, GUITHDRAFT_161994, GUITHDRAFT_63360, GUITHDRAFT_66699, GUITHDRAFT_77982, GUITHDRAFT_91639; adenylate kinase: GUITHDRAFT_158342, GUITHDRAFT_43249.
* dAMP <=> Deoxyadenosine. dAMP + H2O <=> Deoxyadenosine + Orthophosphate (R02088, EC 3.1.3.5, 3.1.3.89). Catalysed by 5'-nucleotidase: GUITHDRAFT_133256, GUITHDRAFT_61689, GUITHDRAFT_81813, GUITHDRAFT_97831; 5'-deoxynucleotidase: GUITHDRAFT_109150.
* Adenine => 8-Hydroxyadenine. Adenine + NAD+ + H2O <=> 8-Hydroxyadenine + NADH + H+ (R12987, EC 1.17.1.4). Catalysed by xanthine dehydrogenase/oxidase: GUITHDRAFT_164776.
* 8-Hydroxyadenine => 2,8-Dihydroxyadenine. 8-Hydroxyadenine + NAD+ + H2O <=> 2,8-Dihydroxyadenine + NADH + H+ (R12988, EC 1.17.1.4). Catalysed by xanthine dehydrogenase/oxidase: GUITHDRAFT_164776.
* 8-Hydroxyadenine => 2,8-Dihydroxyadenine. 8-Hydroxyadenine + H2O + Oxygen <=> 2,8-Dihydroxyadenine + Hydrogen peroxide (R12990, EC 1.17.3.2). Catalysed by xanthine dehydrogenase/oxidase: GUITHDRAFT_164776.
* Adenine => 8-Hydroxyadenine. Adenine + H2O + Oxygen <=> 8-Hydroxyadenine + Hydrogen peroxide (R12989, EC 1.17.3.2). Catalysed by xanthine dehydrogenase/oxidase: GUITHDRAFT_164776.
* AMP <=> Adenine. AMP + Diphosphate <=> Adenine + 5-Phospho-alpha-D-ribose 1-diphosphate (R00190, EC 2.4.2.7). Catalysed by adenine phosphoribosyltransferase: GUITHDRAFT_103153, GUITHDRAFT_104910.
* Adenosine <=> AMP. ATP + Adenosine <=> ADP + AMP (R00185, EC 2.7.1.20). Catalysed by adenosine kinase: GUITHDRAFT_144908.
* Xanthosine 5'-phosphate => Xanthosine. Xanthosine 5'-phosphate + H2O <=> Xanthosine + Orthophosphate (R02719, EC 3.1.3.5). Catalysed by 5'-nucleotidase: GUITHDRAFT_133256, GUITHDRAFT_61689, GUITHDRAFT_81813, GUITHDRAFT_97831.
* Urea => HCO3- + Ammonia. Urea + 2 H2O <=> HCO3- + 2 Ammonia (R13420, EC 3.5.1.5). Catalysed by urease: GUITHDRAFT_116849.
* ATP => ADP. ATP + H2O <=> ADP + Orthophosphate (R00086, EC 3.6.1.15). Catalysed by nucleoside-triphosphatase: GUITHDRAFT_66044.
* 3',5'-Cyclic AMP => AMP. 3',5'-Cyclic AMP + H2O <=> AMP (R00191, EC 3.1.4.17, 3.1.4.53). Catalysed by cAMP-specific phosphodiesterase 4: GUITHDRAFT_148851, GUITHDRAFT_159313, GUITHDRAFT_164576, GUITHDRAFT_91437; calcium/calmodulin-dependent 3',5'-cyclic nucleotide phosphodiesterase: GUITHDRAFT_141617, GUITHDRAFT_68697, GUITHDRAFT_79370; high affinity cAMP-specific 3',5'-cyclic phosphodiesterase 7: GUITHDRAFT_77478.
* GMP => IMP. IMP + Ammonia + NADP+ <=> GMP + NADPH + H+ (R01134, EC 1.7.1.7). Catalysed by GMP reductase: GMPR (GUITHDRAFT_151482).
* dGTP => dGMP. dGTP + H2O <=> dGMP + Diphosphate (R01855, EC 3.6.1.-). Catalysed by XTP/dITP diphosphohydrolase: GUITHDRAFT_120918.
* dGMP <=> Deoxyguanosine. dGMP + H2O <=> Deoxyguanosine + Orthophosphate (R01968, EC 3.1.3.5, 3.1.3.89). Catalysed by 5'-nucleotidase: GUITHDRAFT_133256, GUITHDRAFT_61689, GUITHDRAFT_81813, GUITHDRAFT_97831; 5'-deoxynucleotidase: GUITHDRAFT_109150.
* dGMP <=> dGDP. ATP + dGMP <=> ADP + dGDP (R02090, EC 2.7.4.8). Catalysed by guanylate kinase: GUITHDRAFT_101434, GUITHDRAFT_148224, GUITHDRAFT_57789, GUITHDRAFT_75552, GUITHDRAFT_78661, GUITHDRAFT_92151.
* N6-Succino-2-amino-2'-deoxyadenylate => dZMP. N6-Succino-2-amino-2'-deoxyadenylate <=> dZMP + Fumarate (R12851, EC 4.3.2.2). Catalysed by adenylosuccinate lyase: GUITHDRAFT_159766.
* dZMP => dZDP. dZMP + ATP <=> dZDP + ADP (R12852, EC 2.7.4.8). Catalysed by guanylate kinase: GUITHDRAFT_101434, GUITHDRAFT_148224, GUITHDRAFT_57789, GUITHDRAFT_75552, GUITHDRAFT_78661, GUITHDRAFT_92151.
* dZDP => dZTP. dZDP + ATP <=> dZTP + ADP (R12853, EC 2.7.4.6). Catalysed by nucleoside-diphosphate kinase: GUITHDRAFT_115731, GUITHDRAFT_80303, GUITHDRAFT_92567, GUITHDRAFT_93413.
* GTP => Guanosine 3'-diphosphate 5'-triphosphate. ATP + GTP <=> AMP + Guanosine 3'-diphosphate 5'-triphosphate (R00429, EC 2.7.6.5). Catalysed by GTP pyrophosphokinase: GUITHDRAFT_41256.
* GTP => 3',5'-Cyclic GMP. GTP <=> 3',5'-Cyclic GMP + Diphosphate (R00434, EC 4.6.1.2). Catalysed by guanylate cyclase, other: GUITHDRAFT_161114.
* 3',5'-Cyclic GMP => GMP. 3',5'-Cyclic GMP + H2O <=> GMP (R01234, EC 3.1.4.17, 3.1.4.35). Catalysed by calcium/calmodulin-dependent 3',5'-cyclic nucleotide phosphodiesterase: GUITHDRAFT_141617, GUITHDRAFT_68697, GUITHDRAFT_79370; retinal rod rhodopsin-sensitive cGMP 3',5'-cyclic phosphodiesterase subunit delta: GUITHDRAFT_154337; high affinity cGMP-specific 3',5'-cyclic phosphodiesterase 9: GUITHDRAFT_152860, GUITHDRAFT_70918.
* P1,P3-Bis(5'-adenosyl) triphosphate => ADP. P1,P3-Bis(5'-adenosyl) triphosphate + H2O <=> ADP + AMP (R00187, EC 3.6.1.29). Catalysed by bis(5'-adenosyl)-triphosphatase: GUITHDRAFT_73962.
* IDP <=> ITP. ATP + IDP <=> ADP + ITP (R00722, EC 2.7.4.6). Catalysed by nucleoside-diphosphate kinase: GUITHDRAFT_115731, GUITHDRAFT_80303, GUITHDRAFT_92567, GUITHDRAFT_93413.
* ITP => IMP. ITP + H2O <=> IMP + Diphosphate (R00720, EC 3.6.1.66). Catalysed by XTP/dITP diphosphohydrolase: GUITHDRAFT_120918.
* ADP-ribose => D-Ribose 5-phosphate. ADP-ribose + H2O <=> AMP + D-Ribose 5-phosphate (R01054, EC 3.6.1.13, 3.6.1.53). Catalysed by manganese-dependent ADP-ribose/CDP-alcohol diphosphatase: GUITHDRAFT_135549; ADP-ribose diphosphatase / 8-oxo-dGDP phosphatase / ADP-D-ribose pyrophosphorylase: GUITHDRAFT_166567; ADP-ribose diphosphatase: GUITHDRAFT_151328.
* ADP-ribose => alpha-D-Ribose 1-phosphate. ADP-ribose + H2O <=> alpha-D-Ribose 1-phosphate + AMP (R01885, EC 3.6.1.21). Catalysed by ADP-sugar diphosphatase: GUITHDRAFT_110363, GUITHDRAFT_110441, GUITHDRAFT_72961.
* alpha-D-Ribose 1-phosphate <=> D-Ribose 5-phosphate (R01057, EC 5.4.2.2, 5.4.2.7). Catalysed by phosphoglucomutase: GUITHDRAFT_157816, GUITHDRAFT_159531; phosphoglucomutase / phosphopentomutase: GUITHDRAFT_166345.
* XTP => Xanthosine 5'-phosphate. XTP + H2O <=> Xanthosine 5'-phosphate + Diphosphate (R02720, EC 3.6.1.66). Catalysed by XTP/dITP diphosphohydrolase: GUITHDRAFT_120918.
* dIDP <=> dITP. ATP + dIDP <=> ADP + dITP (R03530, EC 2.7.4.6). Catalysed by nucleoside-diphosphate kinase: GUITHDRAFT_115731, GUITHDRAFT_80303, GUITHDRAFT_92567, GUITHDRAFT_93413.
* dITP => 2'-Deoxyinosine 5'-phosphate. dITP + H2O <=> 2'-Deoxyinosine 5'-phosphate + Diphosphate (R03531, EC 3.6.1.66). Catalysed by XTP/dITP diphosphohydrolase: GUITHDRAFT_120918.
* Sulfate => Adenylyl sulfate. ATP + Sulfate <=> Diphosphate + Adenylyl sulfate (R00529, EC 2.7.7.4). Catalysed by sulfate adenylyltransferase: GUITHDRAFT_156858, GUITHDRAFT_159102.
* Adenylyl sulfate => 3'-Phosphoadenylyl sulfate. ATP + Adenylyl sulfate <=> ADP + 3'-Phosphoadenylyl sulfate (R00509, EC 2.7.1.25). Catalysed by adenylylsulfate kinase: GUITHDRAFT_65136.

This pathway is Purine metabolism - Guillardia theta.
KEGG pathway gtt00230
Class: Metabolism > Nucleotide metabolism

Modules complete in this genome:
* Adenine ribonucleotide biosynthesis, IMP => ADP,ATP (M00049)
* Guanine ribonucleotide biosynthesis, IMP => GDP,GTP (M00050)
* PRPP biosynthesis, ribose-5P => PRPP (M00005)
